Ubiquinone and other terpenoid-quinone biosynthesis - Xiphophorus maculatus (southern platyfish)
KEGG pathway xma00130
Organism: Xiphophorus maculatus (southern platyfish) (Eukaryotes > Animals > Fishes > other Teleostei)
Genes are placed on KEGG's reference pathway by orthology. The organism may not use every step.
Class: Metabolism > Metabolism of cofactors and vitamins

Ubiquinone biosynthesis, eukaryotes, 4-hydroxybenzoate + polyprenyl-PP => ubiquinone (module M00128, complete in this genome)
(1) 4-Hydroxybenzoate + all-trans-Polyprenyl diphosphate => 4-Hydroxy-3-polyprenylbenzoate. all-trans-Polyprenyl diphosphate + 4-Hydroxybenzoate <=> 4-Hydroxy-3-polyprenylbenzoate + Diphosphate (R05000, EC 2.5.1.39). Catalysed by 4-hydroxybenzoate polyprenyltransferase: coq2 (102217763).
(2) 4-Hydroxy-3-polyprenylbenzoate => 3,4-Dihydroxy-5-polyprenylbenzoate. 4-Hydroxy-3-polyprenylbenzoate + 2 Reduced [2Fe-2S] ferredoxin + Oxygen + 2 H+ <=> 3,4-Dihydroxy-5-polyprenylbenzoate + 2 Oxidized [2Fe-2S] ferredoxin + H2O (R08770, EC 1.14.15.45). Catalysed by 4-hydroxy-3-polyprenylbenzoate 5-hydroxylase / 2-methoxy-6-polyprenylphenol 4-hydroxylase: coq6 (102227243).
(3) 3,4-Dihydroxy-5-polyprenylbenzoate => 3-Methoxy-4-hydroxy-5-polyprenylbenzoate. 3,4-Dihydroxy-5-polyprenylbenzoate + S-Adenosyl-L-methionine <=> 3-Methoxy-4-hydroxy-5-polyprenylbenzoate + S-Adenosyl-L-homocysteine (R08771, EC 2.1.1.114). Catalysed by polyprenyldihydroxybenzoate methyltransferase / 3-demethylubiquinol 3-O-methyltransferase: coq3 (102218300).
(4) 3-Methoxy-4-hydroxy-5-polyprenylbenzoate => 2-Polyprenyl-6-methoxyphenol. 3-Methoxy-4-hydroxy-5-polyprenylbenzoate <=> 2-Polyprenyl-6-methoxyphenol + CO2 (R08772, EC 4.1.1.130). Catalysed by 4-hydroxy-3-methoxy-5-polyprenylbenzoate decarboxylase: coq4 (102219057).
(5) 2-Polyprenyl-6-methoxyphenol => 2-Methoxy-6-all-trans-polyprenyl-1,4-benzoquinol. 2-Polyprenyl-6-methoxyphenol + 2 Reduced [2Fe-2S] ferredoxin + Oxygen + 2 H+ <=> 2-Methoxy-6-all-trans-polyprenyl-1,4-benzoquinol + 2 Oxidized [2Fe-2S] ferredoxin + H2O (R13426, EC 1.14.15.46). Catalysed by 4-hydroxy-3-polyprenylbenzoate 5-hydroxylase / 2-methoxy-6-polyprenylphenol 4-hydroxylase: coq6.
(6) 2-Methoxy-6-all-trans-polyprenyl-1,4-benzoquinol => 5-Methoxy-2-methyl-3-(all-trans-polyprenyl)benzene-1,4-diol. S-Adenosyl-L-methionine + 2-Methoxy-6-all-trans-polyprenyl-1,4-benzoquinol <=> S-Adenosyl-L-homocysteine + 5-Methoxy-2-methyl-3-(all-trans-polyprenyl)benzene-1,4-diol (R09737, EC 2.1.1.201). Catalysed by 2-methoxy-6-polyprenyl-1,4-benzoquinol methylase: coq5 (102219319).
(7) 5-Methoxy-2-methyl-3-(all-trans-polyprenyl)benzene-1,4-diol <=> 2-Polyprenyl-3-methyl-6-methoxy-1,4-benzoquinone. Reaction R13456. No gene is listed for this step.
(8) 2-Polyprenyl-3-methyl-6-methoxy-1,4-benzoquinone => 2-Polyprenyl-3-methyl-5-hydroxy-6-methoxy-1,4-benzoquinone. 2-Polyprenyl-3-methyl-6-methoxy-1,4-benzoquinone + NADH + Oxygen <=> 2-Polyprenyl-3-methyl-5-hydroxy-6-methoxy-1,4-benzoquinone + NAD+ + H2O (R13408, EC 1.14.13.253). Catalysed by 3-demethoxyubiquinone 3-hydroxylase (NADH): coq7 (102233310).
(9) 2-Polyprenyl-3-methyl-5-hydroxy-6-methoxy-1,4-benzoquinone <=> Ubiquinone. 2-Polyprenyl-3-methyl-5-hydroxy-6-methoxy-1,4-benzoquinone + S-Adenosyl-L-methionine <=> Ubiquinone + S-Adenosyl-L-homocysteine (R08781, EC 2.1.1.64). Catalysed by polyprenyldihydroxybenzoate methyltransferase / 3-demethylubiquinol 3-O-methyltransferase: coq3.

Further reactions
- 5-Methoxy-2-methyl-3-(all-trans-polyprenyl)benzene-1,4-diol => 3-Demethylubiquinol. 5-Methoxy-2-methyl-3-(all-trans-polyprenyl)benzene-1,4-diol + Reduced acceptor + Oxygen <=> 3-Demethylubiquinol + Acceptor + H2O (R12067, EC 1.14.99.60). Catalysed by 3-demethoxyubiquinol 3-hydroxylase: coq7.
- Phylloquinol => Vitamin K1 epoxide. Gla protein + Vitamin K1 epoxide + H2O <=> Gla protein precursor + Phylloquinol + CO2 + Oxygen (R05144, EC 4.1.1.90). Catalysed by vitamin K-dependent gamma-carboxylase: ggcx (102224466).
- Vitamin K1 epoxide => Phylloquinone. Phylloquinone + Oxidized dithiothreitol + H2O <=> Vitamin K1 epoxide + Dithiothreitol (R03511, EC 1.17.4.4). Catalysed by vitamin-K-epoxide reductase (warfarin-sensitive): vkorc1 (102224968), vkorc1l1 (102236035).
- Phylloquinone => Phylloquinol. Phylloquinone + NADH + H+ <=> Phylloquinol + NAD+ (R03816, EC 1.6.5.2). Catalysed by NAD(P)H dehydrogenase (quinone): nqo1 (102221236).
- Links 2-Polyprenyl-3-methyl-6-methoxy-1,4-benzoquinone and 2-Polyprenyl-3-methyl-5-hydroxy-6-methoxy-1,4-benzoquinone. 2-Polyprenyl-3-methyl-6-methoxy-1,4-benzoquinone + Reduced acceptor + Oxygen <=> 2-Polyprenyl-3-methyl-5-hydroxy-6-methoxy-1,4-benzoquinone + Acceptor + H2O (R08775, EC 1.14.13.-). Catalysed by 3-demethoxyubiquinol 3-hydroxylase: coq7.
- Menaquinol => 2,3-Epoxymenaquinone. 2,3-Epoxymenaquinone + Gla protein + H2O <=> Menaquinol + Gla protein precursor + CO2 + Oxygen (R09991, EC 4.1.1.90). Catalysed by vitamin K-dependent gamma-carboxylase: ggcx.
- 2,3-Epoxymenaquinone => Menaquinone. 2,3-Epoxymenaquinone + Dithiothreitol <=> Menaquinone + Oxidized dithiothreitol + H2O (R09992, EC 1.17.4.4). Catalysed by vitamin-K-epoxide reductase (warfarin-sensitive): vkorc1, vkorc1l1.
- Menaquinone => Menaquinol. Menaquinone + H+ + NADH <=> Menaquinol + NAD+ (R02964, EC 1.6.5.2). Catalysed by NAD(P)H dehydrogenase (quinone): nqo1.
- L-Tyrosine => 3-(4-Hydroxyphenyl)pyruvate. L-Tyrosine + 2-Oxoglutarate <=> 3-(4-Hydroxyphenyl)pyruvate + L-Glutamate (R00734, EC 2.6.1.5). Catalysed by tyrosine aminotransferase: tat (102225669).
- 3-(4-Hydroxyphenyl)pyruvate => Homogentisate. 3-(4-Hydroxyphenyl)pyruvate + Oxygen <=> Homogentisate + CO2 (R02521, EC 1.13.11.27). Catalysed by 4-hydroxyphenylpyruvate dioxygenase: hpda (102221040), hpdb (102232563).
- 2-Hexaprenyl-3-methyl-5-hydroxy-6-methoxy-1,4-benzoquinone => Ubiquinone. 2-Hexaprenyl-3-methyl-5-hydroxy-6-methoxy-1,4-benzoquinone + S-Adenosyl-L-methionine <=> Ubiquinone-6 + S-Adenosyl-L-homocysteine (R02175, EC 2.1.1.64). Catalysed by polyprenyldihydroxybenzoate methyltransferase / 3-demethylubiquinol 3-O-methyltransferase: coq3.
- S-Adenosyl-L-methionine + 3-Demethylubiquinone-9 <=> S-Adenosyl-L-homocysteine + Ubiquinone-9 (R07235, EC 2.1.1.64). Catalysed by polyprenyldihydroxybenzoate methyltransferase / 3-demethylubiquinol 3-O-methyltransferase: coq3.
- 2-Polyprenyl-6-methoxyphenol + Oxygen <=> 2-Polyprenyl-6-methoxy-1,4-benzoquinone + H2O (R08773, EC 1.14.13.-). Catalysed by 4-hydroxy-3-polyprenylbenzoate 5-hydroxylase / 2-methoxy-6-polyprenylphenol 4-hydroxylase: coq6.
- 2-Polyprenyl-6-methoxy-1,4-benzoquinone + S-Adenosyl-L-methionine <=> 2-Polyprenyl-3-methyl-6-methoxy-1,4-benzoquinone + S-Adenosyl-L-homocysteine (R08774). Catalysed by 2-methoxy-6-polyprenyl-1,4-benzoquinol methylase: coq5.

Modules complete in this genome
- Ubiquinone biosynthesis, eukaryotes, 4-hydroxybenzoate + polyprenyl-PP => ubiquinone (M00128)
